Phosphatidylglycerol biosynthesis in Shuttleworthella satelles DSM 14600

Class: Phospholipid metabolism. Proteins placed by automatic annotation (unreviewed entries).

Sub-pathway: phosphatidylglycerol from CDP-diacylglycerol
Step 1 of 2: CDP-diacylglycerol--glycerol-3-phosphate 1-phosphatidyltransferase (EC 2.7.8.5). Genes: pgsA (GCWU000342_01196, C4GB95)
  a CDP-1,2-diacyl-sn-glycerol + sn-glycerol 3-phosphate = a 1,2-diacyl-sn-glycero-3-phospho-(1'-sn-glycero-3'-phosphate) + CMP + H(+) [RHEA:12593]
